One subsystem of AGORA2 Cellulomonas timonensis DSM 100699, a genome-scale metabolic model of Cellulomonas timonensis DSM 100699, version 2.01: 32 reactions and 26 genes.

1. 6-phospho-beta-glucosidase, EC 3.2.1.86
   H2O + Salicin 6-phosphate → 2-(Hydroxymethyl)phenol + D-Glucose 6-phosphate  (cytosol)

2. Glucose-6-Phosphate Isomerase, EC 5.3.1.9
   D-Glucose 6-phosphate ⇌ D-Fructose 6-phosphate  (cytosol)
   Genes: BN3788_RS03890

3. beta-D-Glucose 6-phosphate ketol-isomerase, EC 5.3.1.9
   beta-D-glucose 6-phosphate ⇌ D-Fructose 6-phosphate  (cytosol)
   Genes: BN3788_RS03890

4. Phosphofructokinase, EC 2.7.1.11
   ATP + D-Fructose 6-phosphate → ADP + D-Fructose 1,6-bisphosphate + H+  (cytosol)
   Genes: BN3788_RS15840

5. Fructose-Bisphosphate Aldolase, EC 4.1.2.13
   D-Fructose 1,6-bisphosphate ⇌ Dihydroxyacetone phosphate + Glyceraldehyde 3-phosphate  (cytosol)
   Genes: BN3788_RS13135

6. Triose-Phosphate Isomerase, EC 5.3.1.1
   Dihydroxyacetone phosphate ⇌ Glyceraldehyde 3-phosphate  (cytosol)
   Genes: BN3788_RS15945 or BN3788_RS06150

7. Glyceraldehyde-3-Phosphate Dehydrogenase, EC 1.2.1.12, 1.2.1.59
   Glyceraldehyde 3-phosphate + NAD+ + phosphate ⇌ 3-Phospho-D-glyceroyl phosphate + H+ + NADH  (cytosol)
   Genes: BN3788_RS15935

8. Acylphosphatase, EC 3.6.1.7
   3-Phospho-D-glyceroyl phosphate + H2O → 3-Phospho-D-glycerate + H+ + phosphate  (cytosol)
   Genes: BN3788_RS12335

9. Phosphoglycerate Kinase, EC 2.7.2.3
   3-Phospho-D-glycerate + ATP ⇌ 3-Phospho-D-glyceroyl phosphate + ADP  (cytosol)
   Genes: BN3788_RS15940

10. Phosphoglycerate Mutase, EC 5.4.2.1, 5.4.2.11, 5.4.2.12
   D-Glycerate 2-phosphate ⇌ 3-Phospho-D-glycerate  (cytosol)
   Genes: BN3788_RS10685

11. Phosphoglucomutase, EC 5.4.2.2, 5.4.2.5, 5.4.2.8
   D-Glucose 1-phosphate ⇌ D-Glucose 6-phosphate  (cytosol)
   Genes: BN3788_RS05550

12. Arbutin 6-phosphate glucohydrolase, EC 3.2.1.86
   Arbutin 6-phosphate + H2O → D-Glucose 6-phosphate + Hydroquinone  (cytosol)

13. Arbutin 6-phosphate glucohydrolase, EC 3.2.1.86
   Arbutin 6-phosphate + H2O → beta-D-glucose 6-phosphate + Hydroquinone  (cytosol)

14. alcohol dehydrogenase (ethanol), EC 1.1.1.1, 1.1.1.71
   Ethanol + NAD+ ⇌ Acetaldehyde + H+ + NADH  (cytosol)
   Genes: (BN3788_RS13670 or BN3788_RS12915 or BN3788_RS08735) or BN3788_RS10865

15. Aldehyde Dehydrogenase (Acetaldehyde, NAD), EC 1.2.1.3, 1.2.1.5
   Acetaldehyde + H2O + NAD+ → Acetate + 2 H+ + NADH  (cytosol)
   Genes: BN3788_RS03125

16. Acetyl Coenzyme A Synthetase, EC 6.2.1.1
   Acetate + ATP + CoA → Acetyl-CoA + AMP + Diphosphate  (cytosol)
   Genes: BN3788_RS00780 or BN3788_RS00025

17. pyruvate dehydrogenase (dihydrolipoamide) reversible, EC 2.3.1.12
   S-Acetyldihydrolipoamide + CoA ⇌ Acetyl-CoA + dihydrolipoamide  (cytosol)
   Genes: BN3788_RS15245

18. pyruvate dehydrogenase (dihydrolipoamide dehydrogenase), EC 1.8.1.4
   dihydrolipoamide + NAD+ → H+ + lipoamide + NADH  (cytosol)
   Genes: BN3788_RS15250

19. Enolase, EC 4.2.1.11
   D-Glycerate 2-phosphate ⇌ H2O + Phosphoenolpyruvate  (cytosol)
   Genes: BN3788_RS09345

20. Pyruvate Kinase, EC 2.7.1.40
   ADP + H+ + Phosphoenolpyruvate → ATP + Pyruvate  (cytosol)
   Genes: BN3788_RS15495

21. L-Lactate Dehydrogenase, EC 1.1.1.27
   L-lactate + NAD+ ⇌ H+ + NADH + Pyruvate  (cytosol)
   Genes: BN3788_RS01620

22. phosphoenolpyruvate synthase, EC 2.7.9.2
   ATP + H2O + Pyruvate → AMP + 2 H+ + Phosphoenolpyruvate + phosphate  (cytosol)
   Genes: BN3788_RS12820

23. GTP:Pyruvate O2-Phosphotransferase, EC 2.7.1.40
   GDP + H+ + Phosphoenolpyruvate → GTP + Pyruvate  (cytosol)
   Genes: BN3788_RS15495

24. CTP:Pyruvate O2-Phosphotransferase, EC 2.7.1.40
   CDP + H+ + Phosphoenolpyruvate → CTP + Pyruvate  (cytosol)
   Genes: BN3788_RS15495

25. UTP:Pyruvate O2-Phosphotransferase, EC 2.7.1.40
   H+ + Phosphoenolpyruvate + UDP → Pyruvate + UTP  (cytosol)
   Genes: BN3788_RS15495

26. DATP:Pyruvate O2-Phosphotransferase, EC 2.7.1.40
   dADP + H+ + Phosphoenolpyruvate → dATP + Pyruvate  (cytosol)
   Genes: BN3788_RS15495

27. DATP:Pyruvate O2-Phosphotransferase, EC 2.7.1.40
   dGDP + H+ + Phosphoenolpyruvate → dGTP + Pyruvate  (cytosol)
   Genes: BN3788_RS15495

28. glucose-1-phosphate adenylyltransferase, EC 2.7.7.27
   ATP + D-Glucose 1-phosphate + H+ → ADP alpha-D-glucoside(2-) + Diphosphate  (cytosol)
   Genes: BN3788_RS18215

29. Hexokinase (D-Glucose:ATP), EC 2.7.1.1, 2.7.1.2
   ATP + D-glucose → ADP + D-Glucose 6-phosphate + H+  (cytosol)
   Genes: BN3788_RS17770

30. Phosphoenolpyruvate Carboxykinase (GTP), EC 4.1.1.32
   GTP + Oxaloacetate → CO2 + GDP + Phosphoenolpyruvate  (cytosol)
   Genes: BN3788_RS13035

31. Phosphofructokinase, EC 2.7.1.11
   ATP + D-Tagatose 6-phosphate → ADP + H+ + D-Tagatose 1,6-biphosphate  (cytosol)
   Genes: BN3788_RS15840

32. D-Glyceraldehyde:NAD+ Oxidoreductase Ec:1.2.1.3
   D-Glyceraldehyde + H2O + NAD+ ⇌ D-glycerate + 2 H+ + NADH  (cytosol)
   Genes: BN3788_RS03125

Genes: BN3788_RS00780, BN3788_RS00025, BN3788_RS12335, BN3788_RS13670, BN3788_RS12915, BN3788_RS08735, BN3788_RS10865, BN3788_RS03125, BN3788_RS09345, BN3788_RS13135, BN3788_RS03890, BN3788_RS15935, BN3788_RS18215, BN3788_RS17770, BN3788_RS01620, BN3788_RS15245, BN3788_RS15250, BN3788_RS13035, BN3788_RS15840, BN3788_RS15940, BN3788_RS10685, BN3788_RS05550, BN3788_RS12820, BN3788_RS15495, BN3788_RS15945, BN3788_RS06150

Subsystem: Glycolysis/gluconeogenesis